Heme biosynthesis in Salinivirga cyanobacteriivorans L21-Spi-D4

Genome GCF_001443605.1 (Bacteroidota); 6 of 14 orthologous groups present.

- GlnS, Glutamyl-tRNA synthetase (COG0008; EC 6.1.1.17): L21SP5_RS08120 (WP_057952761.1, 568 aa), L21SP5_RS12030 (WP_057953475.1, 505 aa)
- HemD, Uroporphyrinogen-III synthase (COG1587; EC 4.2.1.75): L21SP5_RS11500 (WP_057953386.1, 251 aa)
- HemN, Coproporphyrinogen III oxidase, SAM-dependent (COG0635; EC 1.3.98.3): L21SP5_RS11910 (WP_057953452.1, 374 aa), L21SP5_RS17555 (WP_057954487.1, 459 aa)
- FldA, Protoporphyrinogen IX dehydrogenase (menaquionone) (COG0716; EC 1.3.5.3): L21SP5_RS02600 (WP_057951754.1, 168 aa), L21SP5_RS06490 (WP_057952467.1, 171 aa), L21SP5_RS17860 (WP_057954532.1, 165 aa), L21SP5_RS20035 (WP_057953595.1, 141 aa)
- HemY, Protoporphyrinogen IX oxidase (COG1232; EC 1.3.3.4): L21SP5_RS17550 (WP_057954486.1, 455 aa)
- HemH, Protoheme ferro-lyase (ferrochelatase) (COG0276; EC 4.99.1.1): L21SP5_RS17545 (WP_057954485.1, 336 aa)
Not found in this genome: HemA (COG0373), HemL (COG0001), HemB (COG0113), HemC (COG0181), HemE (COG0407), HemF (COG0408), HemJ (COG1981), CysG2 (COG1648)
